# Cellular respiration > oxidative phosphorylation > NADH dehydrogenase complex > module P (proton translocation)

Organism: Ceratophyllum demersum
Source: MapMan bin assignment (PLAZA 5.0)

Cellular respiration > oxidative phosphorylation > NADH dehydrogenase complex > module P (proton translocation) > component ND3/NQO7 (1):
CDE02G2710

Cellular respiration > oxidative phosphorylation > NADH dehydrogenase complex > module P (proton translocation) > component ND4L/NQO11 (1):
CDE02G0407

Cellular respiration > oxidative phosphorylation > NADH dehydrogenase complex > module P (proton translocation) > component ND6/NQO10 (1):
CDE02G3221

Identifier: 2.4.1.3
Parent bin: Cellular respiration > oxidative phosphorylation > NADH dehydrogenase complex
Child terms with annotated genes: Cellular respiration > oxidative phosphorylation > NADH dehydrogenase complex > module P (proton translocation) > component ND3/NQO7 (1); Cellular respiration > oxidative phosphorylation > NADH dehydrogenase complex > module P (proton translocation) > component ND4L/NQO11 (1); Cellular respiration > oxidative phosphorylation > NADH dehydrogenase complex > module P (proton translocation) > component ND6/NQO10 (1)
